MapMan bin: RNA processing > organelle machinery > RNA modification > A-to-I RNA editing > chloroplast-tRNA adenosine deaminase
Species: Physcomitrium patens
Database: MapMan bin assignment (PLAZA 5.0)
Identifier: 16.11.3.4.1
Parent bin: RNA processing > organelle machinery > RNA modification > A-to-I RNA editing

Genes assigned to this bin (2):
- LOC112286335 (uncharacterized LOC112286335)
- Pp3s196_80
